MAOA: predicted functional interactions
Reactome functional interaction network. Organism: Homo sapiens.

- MAOA has a predicted functional interaction (classifier score) with MAOB (0.96).